One subsystem of EMBL GEMs Hymenobacter psychrotolerans DSM 18569, a genome-scale metabolic model of Hymenobacter psychrotolerans DSM 18569: 3 reactions and 1 gene.
The model file names no subsystems; reactions are grouped by the subsystem or pathway that their identifiers have in BiGG, VMH, KEGG or MetaCyc, so a group may be only a fragment of its pathway.

- H+ [periplasm] + 3 Hydroxyphenylacetic acid [periplasm] → H+ [cytosol] + 3 Hydroxyphenylacetic acid [cytosol]. HPA permease, no gene assigned.
- H+ + Nicotinamide adenine dinucleotide - reduced + O2 + 3 Hydroxyphenylacetic acid → H2O + Nicotinamide adenine dinucleotide + 3-4-Dihydroxyphenylacetate in the cytosol. HPA monooxygenase (EC 1.14.14.9), no gene assigned.
- Phenylacetic acid [extracellular space] ⇌ Phenylacetic acid [periplasm]. Phenylacetic acid transport via outer membrane porin, encoded by WP_073284274.1.

Subsystem: Aromatic Acid Breakdown